# Glycosphingolipid biosynthesis - lacto and neolacto series - Erigeron canadensis (horseweed)
KEGG pathway ecad00601
Organism: Erigeron canadensis (horseweed) (Eukaryotes > Plants > Eudicots > Daisy family)
Projected from a reference pathway through KEGG orthologs, so not all of it need apply to this organism.
Class: Metabolism > Glycan biosynthesis and metabolism

Reactions
* Paragloboside => IV4Gala-nLc4-Cer. UDP-D-galactose + Paragloboside <=> UDP + IV4Gala-nLc4-Cer (R11375, EC 2.4.1.228). Catalysed by lactosylceramide 4-alpha-galactosyltransferase: 122591662, 122597107, 122607652.
